Organism: Marnyiella aurantia. Proteins placed by automatic annotation (unreviewed entries).

Sub-pathway: CoA from (R)-pantothenate
Step 1 of 5: pantothenate kinase (EC 2.7.1.33). Genes: coaX (H2507_07575, A0A7D7LNG2)
  (R)-pantothenate + ATP = (R)-4'-phosphopantothenate + ADP + H(+) [RHEA:16373]
Step 3 of 5: phosphopantothenoylcysteine decarboxylase (EC 4.1.1.36); phosphopantothenate--cysteine ligase (CTP) (EC 6.3.2.5). Genes: coaBC (H2507_08570, A0A7D7LS04)
  N-[(R)-4-phosphopantothenoyl]-L-cysteine + H(+) = (R)-4'-phosphopantetheine + CO2 [RHEA:16793]
  (R)-4'-phosphopantothenate + L-cysteine + CTP = N-[(R)-4-phosphopantothenoyl]-L-cysteine + CMP + diphosphate + H(+) [RHEA:19397]
Step 4 of 5: pantetheine-phosphate adenylyltransferase (EC 2.7.7.3). Genes: coaD (H2507_05820, A0A7D7QRR3)
  (R)-4'-phosphopantetheine + ATP + H(+) = 3'-dephospho-CoA + diphosphate [RHEA:19801]
Step 5 of 5: dephospho-CoA kinase (EC 2.7.1.24). Genes: coaE (H2507_12035, A0A7D7R0A8)
  3'-dephospho-CoA + ATP = ADP + CoA + H(+) [RHEA:18245]

Pathway: coenzyme A biosynthesis (cofactor biosynthesis) in Marnyiella aurantia.
